Pathway: Pinene, camphor and geraniol degradation - Ectopseudomonas hydrolytica
KEGG pathway phf00907
Organism: Ectopseudomonas hydrolytica (Prokaryotes > Bacteria > other Gammaproteobacteria > Ectopseudomonas)
The steps and any description are KEGG's general ones. This genome's genes are matched to them by orthology.
Only part of this genome's gene assignments is listed here.
Class: Metabolism > Metabolism of terpenoids and polyketides

## Reactions
  Geranoyl-CoA => 3-(4-Methylpent-3-en-1-yl)pent-2-enedioyl-CoA. ATP + Geranoyl-CoA + HCO3- <=> ADP + Orthophosphate + 3-(4-Methylpent-3-en-1-yl)pent-2-enedioyl-CoA (R03494, EC 6.4.1.5). Catalysed by geranyl-CoA carboxylase beta subunit: atuC (NLY38_09550).
  3-(4-Methylpent-3-en-1-yl)pent-2-enedioyl-CoA => 3-Hydroxy-3-(4-methylpent-3-en-1-yl)glutaryl-CoA. 3-Hydroxy-3-(4-methylpent-3-en-1-yl)glutaryl-CoA <=> 3-(4-Methylpent-3-en-1-yl)pent-2-enedioyl-CoA + H2O (R03493, EC 4.2.1.57). Catalysed by isohexenylglutaconyl-CoA hydratase: atuE (NLY38_09540).
  (2E)-5-Methylhexa-2,4-dienoyl-CoA => 3-Hydroxy-5-methylhex-4-enoyl-CoA. (2E)-5-Methylhexa-2,4-dienoyl-CoA + H2O <=> 3-Hydroxy-5-methylhex-4-enoyl-CoA (R08093, EC 4.2.1.17). Catalysed by 3-hydroxyacyl-CoA dehydrogenase / enoyl-CoA hydratase / 3-hydroxybutyryl-CoA epimerase / enoyl-CoA isomerase: fadB (NLY38_17245).
  3-Hydroxy-5-methylhex-4-enoyl-CoA => 5-Methyl-3-oxo-4-hexenoyl-CoA. 3-Hydroxy-5-methylhex-4-enoyl-CoA + NAD+ <=> 5-Methyl-3-oxo-4-hexenoyl-CoA + NADH + H+ (R08094, EC 1.1.1.35). Catalysed by 3-hydroxyacyl-CoA dehydrogenase / enoyl-CoA hydratase / 3-hydroxybutyryl-CoA epimerase / enoyl-CoA isomerase: fadB.
  cis-2-Methyl-5-isopropylhexa-2,5-dienoyl-CoA => 3-Hydroxy-2,6-dimethyl-5-methylene-heptanoyl-CoA. cis-2-Methyl-5-isopropylhexa-2,5-dienoyl-CoA + H2O <=> 3-Hydroxy-2,6-dimethyl-5-methylene-heptanoyl-CoA (R06411, EC 4.2.1.17). Catalysed by 3-hydroxyacyl-CoA dehydrogenase / enoyl-CoA hydratase / 3-hydroxybutyryl-CoA epimerase / enoyl-CoA isomerase: fadB.
  trans-2-Methyl-5-isopropylhexa-2,5-dienoyl-CoA => 3-Hydroxy-2,6-dimethyl-5-methylene-heptanoyl-CoA. trans-2-Methyl-5-isopropylhexa-2,5-dienoyl-CoA + H2O <=> 3-Hydroxy-2,6-dimethyl-5-methylene-heptanoyl-CoA (R06412, EC 4.2.1.17). Catalysed by 3-hydroxyacyl-CoA dehydrogenase / enoyl-CoA hydratase / 3-hydroxybutyryl-CoA epimerase / enoyl-CoA isomerase: fadB.
  Links (R)-(+)-Citronellal and Citronellate. (R)-(+)-Citronellal + NAD+ + H2O <=> Citronellate + NADH + H+ (R08087, EC 1.2.1.-). Catalysed by citronellol/citronellal dehydrogenase: NLY38_09555.
  Citronellate => Citronellyl-CoA. Citronellate + CoA + ATP <=> Citronellyl-CoA + AMP + Diphosphate (R08088, EC 6.2.1.-). Catalysed by citronellyl-CoA synthetase: NLY38_09525.
  Citronellyl-CoA => Geranoyl-CoA. Citronellyl-CoA + Acceptor <=> Geranoyl-CoA + Reduced acceptor (R08089, EC 1.3.99.-). Catalysed by citronellyl-CoA dehydrogenase: atuD (NLY38_09545).
  Links (S)-(-)-Citronellal and Citronellate. (S)-(-)-Citronellal + NAD+ + H2O <=> Citronellate + NADH + H+ (R08096, EC 1.2.1.-). Catalysed by citronellol/citronellal dehydrogenase: NLY38_09555.
  Links beta-Citronellol and (R)-(+)-Citronellal. beta-Citronellol + NAD+ <=> (R)-(+)-Citronellal + NADH + H+ (R10125, EC 1.1.1.-). Catalysed by citronellol/citronellal dehydrogenase: NLY38_09555.
  Links (-)-Citronellol and (S)-(-)-Citronellal. (-)-Citronellol + NAD+ <=> (S)-(-)-Citronellal + NADH + H+ (R10126, EC 1.1.1.-). Catalysed by citronellol/citronellal dehydrogenase: NLY38_09555.
